Organism: Homo sapiens

Predicted complexes listed under this subunit:
- SYN1, [this subunit] [hu.MAP3]
- [this subunit], SYN2 [hu.MAP3]
- SYN3, [this subunit], SYN2 [hu.MAP3]
- SYN3, MAP2, [this subunit], SYN2, NDRG4, HPCAL4 [hu.MAP3]

Subunit: DUSP2